4-aminobutanoate degradation in Suhomyces tanzawaensis NRRL Y-17324

Class: Amino-acid degradation. Proteins placed by automatic annotation (unreviewed entries).

Member: succinate-semialdehyde dehydrogenase (NAD(+)) (EC 1.2.1.24); succinate-semialdehyde dehydrogenase [NAD(P)(+)] (EC 1.2.1.16); succinate-semialdehyde dehydrogenase (NADP(+)) (EC 1.2.1.79). Genes: CANTADRAFT_55949 (A0A1E4SCY9), CANTADRAFT_52345 (A0A1E4SI72)
  succinate semialdehyde + NAD(+) + H2O = succinate + NADH + 2 H(+) [RHEA:13217]
  succinate semialdehyde + NADP(+) + H2O = succinate + NADPH + 2 H(+) [RHEA:13213]
